A KEGG organism pathway
Organism: Giardia lamblia (Eukaryotes > Protists > Metamonada > Diplomonads)
Projected from a reference pathway through KEGG orthologs, so not all of it need apply to this organism.
Only part of this genome's gene assignments is listed here.

Genes
* GL50803_0014374: Serine palmitoyltransferase 2 [K00654; EC 2.3.1.50]
* GL50803_007439: Ser/Thr phosphatase 2A regulatory subunit A [K03456]
* GL50803_0032398: Protein phosphatase PP2A regulatory subunit B [K04354]
* GL50803_004079: Protein phosphatase PP2A regulatory subunit B [K04354]
* GL50803_0017157: Protein phosphatase 2A regulary subunit B [K11583]
* GL50803_0017538: Phosphoprotein phosphatase 2A regulatory subunit [K11583]
* GL50803_002261: Ser/Thr protein phosphatase 2A [K11583]
* GL50803_009894: putative Protein phosphatase 2A regulatory subunit [K11583]
* GL50803_0016443: Protein phosphatase 2A B' regulatory subunit Wdb1 [K11584]

The pathway described above: Cornified envelope formation - Giardia lamblia
KEGG pathway gla04382
Class: Organismal Systems > Development and regeneration
